Urate degradation in Roseivivax jejudonensis

Class: Purine metabolism. Proteins placed by automatic annotation (unreviewed entries).

Other members. Genes: uao (ROJ8625_01675, A0A1X6Z0U5)
